AMP biosynthesis via de novo pathway in Marinomonas fungiae

Class: Purine metabolism. Proteins placed by automatic annotation (unreviewed entries).

Sub-pathway: AMP from IMP
Step 1 of 2: adenylosuccinate synthase (EC 6.3.4.4). Genes: purA (Ga0061065_11342, A0A0K6IR82)
  IMP + L-aspartate + GTP = N(6)-(1,2-dicarboxyethyl)-AMP + GDP + phosphate + 2 H(+) [RHEA:15753]
Step 2 of 2: adenylosuccinate lyase (EC 4.3.2.2). Genes: Ga0061065_101418 (A0A0K6IHP0)
  (2S)-2-[5-amino-1-(5-phospho-beta-D-ribosyl)imidazole-4-carboxamido]succinate = 5-amino-1-(5-phospho-beta-D-ribosyl)imidazole-4-carboxamide + fumarate [RHEA:23920]
  N(6)-(1,2-dicarboxyethyl)-AMP = fumarate + AMP [RHEA:16853]
